Organism: Acer truncatum
Source: MapMan bin assignment (PLAZA 5.0)

Genes assigned to this bin (1):
- Atru.chr4.2982

MapMan bin: Lipid metabolism > fatty acid biosynthesis > acetyl-CoA generation > plastidial pyruvate dehydrogenase complex > dihydrolipoamide dehydrogenase component E3
Identifier: 5.1.2.2.3
Parent bin: Lipid metabolism > fatty acid biosynthesis > acetyl-CoA generation > plastidial pyruvate dehydrogenase complex
